Organism: Paracidovorax anthurii. Proteins placed by automatic annotation (unreviewed entries).

Sub-pathway: malonyl-CoA from acetyl-CoA
Step 1 of 1: biotin carboxylase (EC 6.3.4.14). Genes: AX018_1003117 (A0A328ZKJ1)
  N(6)-biotinyl-L-lysyl-[protein] + hydrogencarbonate + ATP = N(6)-carboxybiotinyl-L-lysyl-[protein] + ADP + phosphate + H(+) [RHEA:13501]
Step 1 of 1: acetyl-CoA carboxytransferase (EC 2.1.3.15). Genes: accD (AX018_101946, A0A328ZAZ4), accA (AX018_1002171, A0A328ZJ39)
  N(6)-carboxybiotinyl-L-lysyl-[protein] + acetyl-CoA = N(6)-biotinyl-L-lysyl-[protein] + malonyl-CoA [RHEA:54728]

Pathway: malonyl-CoA biosynthesis (lipid metabolism) in Paracidovorax anthurii.
